L-histidine degradation into L-glutamate in Sitta europaea

Class: Amino-acid degradation. Proteins placed by automatic annotation (unreviewed entries).

Sub-pathway: N-formimidoyl-L-glutamate from L-histidine
Step 3 of 3: imidazolonepropionase (EC 3.5.2.7). Genes: Amdhd1 (SITEUR_R08354, A0A7L1V2S0)
  4-imidazolone-5-propanoate + H2O = N-formimidoyl-L-glutamate [RHEA:23660]

Not placed at a step:
Other members. Genes: Ftcd (SITEUR_R10267, A0A7L1VMJ8)
